Path2Models BMID000000141615: genome-scale metabolic model of Treponema paraluiscuniculi (strain Cuniculi A)
Generated automatically from KEGG and MetaCyc with the SuBliMinaL Toolbox for the Path2Models project (PMID 24180668). The file also holds 687 placeholder transport steps without genes, one for each metabolite, which are not listed.

The model has 592 reactions, 1317 metabolites and 406 genes. Metabolites by compartment: intracellular 643, extracellular 641, biomass 33.
The model assigns no subsystems; reactions are grouped by the KEGG pathway of their KEGG reaction, so a group may be only a fragment of its pathway. Arrows are two-way because the pipeline did not curate directions.

Subsystems (reactions, genes):
- Reactions with no subsystem: 206, 122
- Purine metabolism: 62, 60
- Pyrimidine metabolism: 61, 48
- Glycolysis / Gluconeogenesis: 30, 25
- Aminoacyl-tRNA biosynthesis: 24, 46
- Pentose phosphate pathway: 19, 25
- Pyruvate metabolism: 19, 19
- Amino sugar and nucleotide sugar metabolism: 17, 12
- One carbon pool by folate: 17, 8
- Nicotinate and nicotinamide metabolism: 17, 13
- Carbon fixation in photosynthetic organisms: 16, 19
- Glycerophospholipid metabolism: 15, 14
- Methane metabolism: 13, 17
- Peptidoglycan biosynthesis: 13, 18
- Arginine and proline metabolism: 13, 12
- Carbon fixation pathways in prokaryotes: 13, 14
- Terpenoid backbone biosynthesis: 13, 16
- Fructose and mannose metabolism: 12, 10
- Alanine, aspartate and glutamate metabolism: 11, 6
- Citrate cycle (TCA cycle): 10, 7
- Pantothenate and CoA biosynthesis: 10, 7
- Glyoxylate and dicarboxylate metabolism: 9, 6
- Thiamine metabolism: 9, 7
- Galactose metabolism: 7, 4
- D-Glutamine and D-glutamate metabolism: 6, 8
- Vitamin B6 metabolism: 6, 1
- Steroid degradation: 6, 0
- Starch and sucrose metabolism: 5, 5
- Selenocompound metabolism: 5, 3
- Porphyrin and chlorophyll metabolism: 5, 4
- Glycine, serine and threonine metabolism: 4, 4
- Nitrogen metabolism: 4, 2
- Cysteine and methionine metabolism: 4, 3
- Folate biosynthesis: 4, 2
- Butanoate metabolism: 4, 2
- Lysine degradation: 4, 1
- Cyanoamino acid metabolism: 3, 4
- Taurine and hypotaurine metabolism: 3, 5
- Glycerolipid metabolism: 3, 2
- Riboflavin metabolism: 3, 2
- Xylene degradation: 3, 0
- Glutathione metabolism: 2, 4
- Lysine biosynthesis: 2, 4
- D-Alanine metabolism: 2, 4
- Streptomycin biosynthesis: 2, 2
- Propanoate metabolism: 2, 2
- Biotin metabolism: 2, 1
- Benzoate degradation: 2, 1
- Inositol phosphate metabolism: 1, 2
- Pentose and glucuronate interconversions: 1, 2
- Butirosin and neomycin biosynthesis: 1, 1
- Fatty acid elongation: 1, 2
- Biosynthesis of unsaturated fatty acids: 1, 2
- Fatty acid biosynthesis: 1, 2
- Fatty acid degradation: 1, 2
- Zeatin biosynthesis: 1, 1
- Biosynthesis of ansamycins: 1, 1
- Geraniol degradation: 1, 0
- Phenylalanine metabolism: 1, 0
- Dioxin degradation: 1, 0
- Ubiquinone and other terpenoid-quinone biosynthesis: 1, 1
- Retinol metabolism: 1, 1

Biomass reaction BIOMASS_REACTION: glycine + L-tyrosine zwitterion + L-aspartate(1-) + L-lysinium(1+) + L-threonine zwitterion + L-isoleucine zwitterion + L-leucine zwitterion + L-valine zwitterion + L-argininium(1+) + L-asparagine zwitterion + glutamate(1-) + L-glutamine zwitterion + L-proline + L-histidine zwitterion + L-alanine zwitterion + L-serine + L-cysteine zwitterion + L-methionine zwitterion + L-phenylalanine + L-tryptophan zwitterion + AMP + GMP(3-) + CMP + UMP(2-) + dAMP + dGMP(2-) + dCMP(2-) + dTMP + glycogen + ATP => ADP + phosphate + biomass